# MYB108 targets

Organism: Arabidopsis thaliana
Source: PlantRegMap
Method: promoter motif matches that lie in conserved elements or pass the FunTFBS conservation filter

Targets with a functional binding site (FunTFBS) (34):
AT4G21650, MGT9, TSO2, AT2G24545, AT3G51710, AT3G27270, AT2G34350, IQD13, AT1G04340, AT4G34265, JAL23, AT2G46060, TET14, ENO1, AT4G13330, AT3G09980, BGLU18, AT1G31485, AT2G40008, RWP1, AT3G05640, B ALPHA, AT3G61320, AT1G14225, S1P,
AT3G47130, AT4G38810, IMS1, AT1G04350, AT5G19670, AT1G48460, AT1G14230, NCED5, EMB2024

Targets with a motif in a conserved element (105):
AT4G17660, AT4G22505, AT1G67950, CAC3, FAB1C, ARR11, AT5G08770, AT5G17660, FRL1, AT5G54880, MSL6, MYB57, SAC3A, FUS3, LAP6, IPT9, DRP5A, MYB77, SDP6, AT5G17900, AT2G35410, AT3G07910, RAP2.11, AT1G75400, AT2G28570,
MIR160c, AT3G14220, AT1G24600, AT3G10080, PANK2, AT3G60780, NAP7, RUP1, AT4G28840, MYB6, AT1G56700, AT3G10680, AT1G75160, AT4G25600, AT1G74640, UCH1, OGG1, PEL3, AT5G41590, AT2G41170, LOH1, AT4G33945, PD1, RRTF1, nad4,
AT1G64580, AT1G33811, NAC075, AT3G27200, AT1G64700, SOS5, SWI3C, AT5G47510, AT3G61280, MK, EXO70A1, ATE2F2, APY1, AT5G17590, AT3G13690, AT2G35380, AT1G16450, AT1G50890, AT5G08780, ADF7, AT5G38320, AT2G35390, AT4G36195, AT5G17670, ESP,
AT5G27440, AT1G29680, AT4G15980, ATCS, WRKY56, AT1G19170, SPI, RKF1, GLX2-4, AT5G07475, AT1G67850, AT1G28815, AT1G28281, AT2G36670, AT1G77122, AT2G46780, CYP71B34, VFB2, AT3G46110, NAC074, DI21, AT5G02430, CDC27a, AGL66, AT4G39530,
AT1G75150, ATR2, AT1G22060, AT2G38025, AT4G22380

Transcription factor gene: AT3G06490
Family: MYB
Product: myb domain protein 108
